Exchange and demand reactions in Corynebacterium auriscanis CIP 106629
Subsystem of EMBL GEMs Corynebacterium auriscanis CIP 106629, a genome-scale metabolic model of Corynebacterium auriscanis CIP 106629. It holds 114 reactions.

Boundary reactions, extracellular space, both ways: D-Glucose; H2O; H+; L-Leucine; L-Alanine; Chloride; 5-Methylthio-D-ribose; L-Arabinose; Acetoacetate; Acetaldehyde; N-Acetyl-D-glucosamine; Choline; Acetyl-cystine-bimane; Ammonium; Adenine; L-Malate; D-Alanyl-D-alanine; L-Asparagine; D-Alanine; L-Glutamine; L-Threonine; L-Arginine; Cys-Gly; Maltose; Maltotriose; Fe3+; Ornithine; L-Aspartate; Arsenite; Arsenate; Potassium; L-Proline; Methanol; Bimane; Benzoate; Calcium; Citrate; Magnesium; Mn2+; Co2+; Zinc; Succinate; CO2; Cu2+; O2; L-Glutamate; Decanoate (n-C10:0); Dodecanoate (n-C12:0); Deoxyribose; Hexadecenoate (n-C16:1); Octadecanoate (n-C18:0); Octadecenoate (n-C18:1); Tetradecanoate (n-C14:0); Ethanolamine; Ethanol; Formaldehyde; Fe2+; Enterochelin; Fe-enterobactin; Folate; Fumarate; Sn-Glycero-3-phosphoethanolamine; D-Galactose; D Gluconate; D-Glucuronate; Glycine betaine; Guanine; Hydrogen sulfide; Protoheme; 4-Hydroxyphenylacetate; Hypoxanthine; Hexanoate (n-C6:0); Indole 3 acetaldehyde; L-Idonate; Myo-Inositol; Maltoheptaose; D-Mannose; Two linked disacharide pentapeptide murein units (uncrosslinked, middle of chain); Two disacharide linked murein units, pentapeptide crosslinked tetrapeptide (A2pm->D-ala) (middle of chain); Two disacharide linked murein units, pentapeptide corsslinked tripeptide (A2pm->A2pm) (middle of chain); Three linked disacharide pentapeptide murein units (uncrosslinked, middle of chain); Three disacharide linked murein units (pentapeptide crosslinked tetrapeptide (A2pm->D-ala) tetrapeptide corsslinked tetrapeptide (A2pm->D-ala)) (middle of chain); L-Methionine; Undecaprenyl-diphospho-N-acetylmuramoyl-(N-acetylglucosamine)-L-ala-D-glu-meso-2,6-diaminopimeloyl-D-ala-D-ala; Undecaprenyl diphosphate; Nitrite; Nitric oxide; Undecaprenyl diphosphate galactose-rhamnose-mannose-abequose-acetyl; Octanoate (n-C8:0); Phosphoenolpyruvate; Propionate (n-C3:0); Diphosphate; Putrescine; Sulfate; L-Tryptophan; L-Valine; Spermidine; D-Ribose; Salmochelin-S4-Fe-III; Salmochelin-S4; Shikimate; Sulfur; Thymine; Trehalose; Tetradecenoate (n-C14:1); Undecaprenyl phosphate; Uracil; Xanthine; Xanthosine; D-Xylose.

Boundary reactions, cytosol, leaves the system: 4-Hydroxy-benzyl alcohol; 5'-deoxyribose; Lipoate (protein bound); Siroheme.